One subsystem of EMBL GEMs Legionella shakespearei DSM 23087, a genome-scale metabolic model of Legionella shakespearei DSM 23087: 4 reactions and 2 genes.
The model file names no subsystems; reactions are grouped by the subsystem or pathway that their identifiers have in BiGG, VMH, KEGG or MetaCyc, so a group may be only a fragment of its pathway.

reaction | equation | compartment | EC | gene rule | PMID
Histidinol phosphate transaminase | L-Glutamate + 3-(Imidazol-4-yl)-2-oxopropyl phosphate → 2-Oxoglutarate + H+ + L-Histidinol phosphate | cytosol | 2.6.1.9 | WP_018576274.1 | -
Methylmalonate semialdehyde dehydrogenase  acylating | CoA + NAD+ + S Methylmalonate semialdehyde → CO2 + NADH + Propanoyl-CoA | cytosol | - | - | -
Ornithine transacetylase | N2-Acetyl-L-ornithine + L-Glutamate ⇌ N-Acetyl-L-glutamate + L Ornithine | cytosol | 2.3.1.35 | - | -
Ornithine carbamoyltransferase | Carbamoyl phosphate + L Ornithine ⇌ L-Citrulline + H+ + Phosphate | cytosol | 2.1.3.3 | WP_018578538.1 | -

Genes: WP_018576274.1, WP_018578538.1

Subsystem: Amino acids and related molecules